# Multi-process regulation > UPR (Unfolded Protein Response) signalling > IRE1-bZIP60 pathway

Organism: Dioscorea dumetorum
Source: MapMan bin assignment (PLAZA 5.0)

Multi-process regulation > UPR (Unfolded Protein Response) signalling > IRE1-bZIP60 pathway > bifunctional protein kinase and ribonuclease (IRE1) (1):
- DDU469G0091

Multi-process regulation > UPR (Unfolded Protein Response) signalling > IRE1-bZIP60 pathway > regulatory mediator (SVB) (31):
- DDU526G0015
- DDU053G0002
- DDU827G0007
- DDU273G0438
- DDU389G0106
- DDU261G0012
- DDU872G0015
- DDU389G0093
- DDU273G0159
- DDU273G0258
- DDU389G0019
- DDU792G0027
- DDU389G0080
- DDU721G0066
- DDU801G0291
- DDU102G0178
- DDU872G0013
- DDU872G0017
- DDU556G0609
- DDU512G0081
- DDU273G0231
- DDU273G0267
- DDU512G0261
- DDU273G0081
- DDU872G0019
- DDU872G0014
- DDU273G0279
- DDU389G0068
- DDU273G0058
- DDU256G0773
- DDU389G0067

Identifier: 27.11.1
Parent bin: Multi-process regulation > UPR (Unfolded Protein Response) signalling
Child terms with annotated genes: Multi-process regulation > UPR (Unfolded Protein Response) signalling > IRE1-bZIP60 pathway > bifunctional protein kinase and ribonuclease (IRE1) (1); Multi-process regulation > UPR (Unfolded Protein Response) signalling > IRE1-bZIP60 pathway > regulatory mediator (SVB) (31)
